UMP biosynthesis via salvage pathway in Urinicoccus massiliensis

Class: Pyrimidine metabolism. Proteins placed by automatic annotation (unreviewed entries).

Sub-pathway: UMP from uracil
Step 1 of 1: uracil phosphoribosyltransferase (EC 2.4.2.9). Genes: upp (NCTC13150_00015, A0A8H2QR65)
  UMP + diphosphate = 5-phospho-alpha-D-ribose 1-diphosphate + uracil [RHEA:13017]

Sub-pathway: UMP from uridine
Step 1 of 1: uridine/cytidine kinase (EC 2.7.1.48). Genes: udk (NCTC13150_00998, A0A8H2QY60)
  uridine + ATP = UMP + ADP + H(+) [RHEA:16825]
  cytidine + ATP = CMP + ADP + H(+) [RHEA:24674]
